Phospholipid metabolism in Allobranchiibius huperziae

Class: Lipid metabolism. Proteins placed by automatic annotation (unreviewed entries).

Other members. Genes: HNR15_001544 (A0A853DIF2), HNR15_002184 (A0A853DKG2)
